(7Z,10Z,13Z)-hexadecatrienoate biosynthesis

Organism: Cicer arietinum ICC4958
Source: Carietinum_icc4958Cyc enzyme list, placed on PMN pathways by enzyme name (computationally predicted pathway/genome database)

Steps:
1. a [glycerolipid]-palmitate + dioxygen + 2 reduced ferredoxin [iron-sulfur] cluster + 2 H+ => a [glycerolipid]-(7Z)-hexadecenoate + 2 H2O + 2 oxidized ferredoxin [iron-sulfur] cluster (EC 1.14.19.42; RXN-16048)
   enzyme: palmitoyl-lipid 7-desaturase, encoded by Ca_06408
2. a [glycerolipid]-(7Z)-hexadecenoate + 2 reduced ferredoxin [iron-sulfur] cluster + dioxygen + 2 H+ => a [glycerolipid]-(7Z,10Z)-hexadecadienoate + 2 oxidized ferredoxin [iron-sulfur] cluster + 2 H2O (EC 1.14.19.23; RXN-16047)
   no enzyme is linked to this step in the database
3. a [glycerolipid]-(7Z,10Z)-hexadecadienoate + dioxygen + 2 reduced ferredoxin [iron-sulfur] cluster + 2 H+ => a [glycerolipid]-(7Z,10Z,13Z)-hexadecatrienoate + 2 H2O + 2 oxidized ferredoxin [iron-sulfur] cluster (EC 1.14.19.35; RXN-16049)
   enzyme: (7Z,10Z)-hexadecadienoyl-lipid 13-desaturase, encoded by Ca_06368

Genes (2): Ca_06408, Ca_06368

Identifier: PWY-7590
Pathway class: Polyunsaturated Fatty Acid Biosynthesis
Evidence in the reference record: computational

Summary (from the reference record of this pathway):
Plants that accumulate (7Z,10Z,13Z)-hexadeca-7,10,13-trienoate are termed 16:3 plants and include Brassica napus (rape), Spinacia oleracea (spinach), and Arabidopsis thaliana. In these plants, (7Z,10Z,13Z)-hexadeca-7,10,13-trienoate is the second-most-abundant fatty acid after α-linolenate, and can comprise up to 30% of the total fatty acid [PMID 3741384]. This polyunsaturated fatty acid is confined to the sn-2 position of monogalactosyldiacylglycerol (MGDG) and is a functional component of thylakoid membranes. (7Z,10Z,13Z)-Hexadecatrienoate is produced from palmitate which is incorporated into the lipid in a three-step desaturation pathway. The three desaturation reactions are catalyzed sequentially by ADS3, FAD6 [PMID 15377388], and FAD7 [PMID 8226956] or FAD8 [PMID 12232435].
